L-tyrosine biosynthesis in Aspergillus fijiensis CBS 313.89

Class: Amino-acid biosynthesis. Proteins placed by automatic annotation (unreviewed entries).

Sub-pathway: (4-hydroxyphenyl)pyruvate from prephenate (NADP(+) route)
Step 1 of 1: prephenate dehydrogenase (NADP(+)) (EC 1.3.1.13). Genes: BO72DRAFT_533138 (A0A8G1RCP7)
  prephenate + NADP(+) = 3-(4-hydroxyphenyl)pyruvate + CO2 + NADPH [RHEA:21640]
